# Carbapenem biosynthesis - Citrobacter pasteurii
KEGG pathway cpar00332
Organism: Citrobacter pasteurii (Prokaryotes > Bacteria > Enterobacteria > Citrobacter)
Derived from the reference map by orthology, which does not show that the pathway is active here.
Class: Metabolism > Biosynthesis of other secondary metabolites

[Reactions]
L-Glutamate => L-Glutamyl 5-phosphate. ATP + L-Glutamate <=> ADP + L-Glutamyl 5-phosphate (R00239, EC 2.7.2.11). Catalysed by glutamate 5-kinase: CUC49_01165.
L-Glutamyl 5-phosphate => L-Glutamate 5-semialdehyde. L-Glutamate 5-semialdehyde + Orthophosphate + NADP+ <=> L-Glutamyl 5-phosphate + NADPH + H+ (R03313, EC 1.2.1.41). Catalysed by glutamate-5-semialdehyde dehydrogenase: proA (CUC49_01170).
